MapMan bin: Carbohydrate metabolism > nucleotide sugar biosynthesis
Species: Oryza sativa Kitaake
Database: MapMan bin assignment (PLAZA 5.0)
Identifier: 3.13
Parent bin: Carbohydrate metabolism
Child terms with annotated genes: Carbohydrate metabolism > nucleotide sugar biosynthesis > GDP-D-mannose biosynthesis (5); Carbohydrate metabolism > nucleotide sugar biosynthesis > GDP-L-fucose biosynthesis (4); Carbohydrate metabolism > nucleotide sugar biosynthesis > UDP-D-glucuronic acid biosynthesis (8); Carbohydrate metabolism > nucleotide sugar biosynthesis > UDP-D-galacturonic acid biosynthesis (6); Carbohydrate metabolism > nucleotide sugar biosynthesis > UDP-D-xylose biosynthesis (7); Carbohydrate metabolism > nucleotide sugar biosynthesis > nucleotide rhamnose biosynthesis (3); Carbohydrate metabolism > nucleotide sugar biosynthesis > UDP-L-arabinose biosynthesis (8); Carbohydrate metabolism > nucleotide sugar biosynthesis > UDP-D-glucose 4-epimerase (4); Carbohydrate metabolism > nucleotide sugar biosynthesis > UDP-N-acetylglucosamine biosynthesis (9)

Carbohydrate metabolism > nucleotide sugar biosynthesis > GDP-D-mannose biosynthesis (5):
- OsKitaake01g398700
- OsKitaake03g083200
- OsKitaake03g124100
- OsKitaake05g013700
- OsKitaake08g078600

Carbohydrate metabolism > nucleotide sugar biosynthesis > GDP-L-fucose biosynthesis (4):
- OsKitaake03g013400
- OsKitaake06g025800
- OsKitaake06g236200
- OsKitaake06g236300

Carbohydrate metabolism > nucleotide sugar biosynthesis > UDP-D-glucuronic acid biosynthesis (8):
- OsKitaake11g074800
- OsKitaake03g345100
- OsKitaake12g116500
- OsKitaake12g116600
- OsKitaake03g250900
- OsKitaake03g221700
- OsKitaake06g270900
- OsKitaake06g187303

Carbohydrate metabolism > nucleotide sugar biosynthesis > UDP-D-galacturonic acid biosynthesis (6):
- OsKitaake06g061300
- OsKitaake08g220200
- OsKitaake04g254800
- OsKitaake03g111800
- OsKitaake02g363300
- OsKitaake09g155600

Carbohydrate metabolism > nucleotide sugar biosynthesis > UDP-D-xylose biosynthesis (7):
- OsKitaake05g133500
- OsKitaake01g392200
- OsKitaake01g488000
- OsKitaake07g271100
- OsKitaake03g132400
- OsKitaake03g129900
- OsKitaake01g147800

Carbohydrate metabolism > nucleotide sugar biosynthesis > nucleotide rhamnose biosynthesis (3):
- OsKitaake02g286600
- OsKitaake03g130000
- OsKitaake05g068100

Carbohydrate metabolism > nucleotide sugar biosynthesis > UDP-L-arabinose biosynthesis (8):
OsKitaake02g033900, OsKitaake03g249100, OsKitaake04g263200, OsKitaake04g294800, OsKitaake06g272100, OsKitaake07g028200, OsKitaake07g221900, OsKitaake08g021200

Carbohydrate metabolism > nucleotide sugar biosynthesis > UDP-D-glucose 4-epimerase (4):
- OsKitaake05g286900
- OsKitaake08g135100
- OsKitaake09g052900
- OsKitaake09g171700

Carbohydrate metabolism > nucleotide sugar biosynthesis > UDP-N-acetylglucosamine biosynthesis (9):
- OsKitaake12g023800
- OsKitaake09g013900
- OsKitaake02g311000
- OsKitaake08g067800
- OsKitaake07g033000
- OsKitaake09g146200
- OsKitaake11g019900
- OsKitaake04g259200
- OsKitaake07g062200
